Metabolism of water-soluble vitamins and cofactors

Organism: Mus musculus
Source: Reactome R-MMU-196849; GO: water-soluble vitamin biosynthetic process (GO:0042364)

Inferred computationally, by protein orthology, from the curated human pathway; names of forms and residue numbers follow that pathway's proteins.

Part of: Metabolism of vitamins and cofactors
Contains the pathways:
- Vitamin C (ascorbate) metabolism
- Vitamin B2 (riboflavin) metabolism
- Biotin transport and metabolism
- Vitamin B5 (pantothenate) metabolism
- Cobalamin (Cbl, vitamin B12) transport and metabolism
- Metabolism of folate and pterines
- Vitamin B6 activation to pyridoxal phosphate
- Molybdenum cofactor biosynthesis
- Vitamin B1 (thiamin) metabolism
- Nicotinate metabolism

Genes (sub-pathways included) (104): Aasdhppt, Abcc1, Abcd4, Acaca, Acacb, Acp5, Aldh1l1, Aldh1l2, Aox1, Bst1, Btd, Cblif, Cd38, Coasy, Cyb5a, Cyb5r3, Dcakd, Dhfr, Enpp1, Fasn, Flad1, Folr2, Fpgs, Gphn, Gsto1, Gsto2, Hlcs, Ldlrap1, Lmbrd1, Lrp13, Lrp2, Mccc1, Mccc2, Mmaa, Mmab, Mmachc, Mmadhc, Mmut, Mocos, Mocs1, Mocs3, Mthfd1, Mthfd1l, Mthfd2, Mthfd2l, Mthfr, Mthfs, Mtr, Mtrr, Nadk, Nadk2, Nadsyn1, Nampt, Naprt, Naxd, Naxe, Nfs1, Nmnat1, Nmnat2, Nmnat3, Nmrk1, Nmrk2, Nnmt, Nt5e, Nudt12, Pank1, Pank2, Pank3, Pank4, Pcca, Pccb, Pcx, Pdxk, Pdzd11, Pnpo, Ppcdc, Ppcs, Qprt, Rfk, Rnls, Shmt1, Shmt2, Slc19a1, Slc19a2, Slc19a3, Slc22a13, Slc23a1, Slc23a2, Slc25a16, Slc25a19, Slc25a32, Slc25a42, Slc25a51, Slc2a1, Slc2a3, Slc46a1, Slc52a2, Slc52a3, Slc5a6, Slc5a8, Tcn2, Thtpa, Tpk1, Vnn1